Selenocysteinyl-tRNA(Sec) biosynthesis in Acidianus sulfidivorans JP7

Class: Aminoacyl-tRNA biosynthesis. Proteins placed by automatic annotation (unreviewed entries).

Sub-pathway: L-seryl-tRNA(Sec) from L-serine and tRNA(Sec)
Step 1 of 1: serine--tRNA ligase (EC 6.1.1.11). Genes: serS (DFR86_08475, A0A2U9INK5)
  tRNA(Ser) + L-serine + ATP = L-seryl-tRNA(Ser) + AMP + diphosphate + H(+) [RHEA:12292]
  tRNA(Sec) + L-serine + ATP = L-seryl-tRNA(Sec) + AMP + diphosphate + H(+) [RHEA:42580]
